A KEGG organism pathway
Organism: Streptomyces hawaiiensis (Prokaryotes > Bacteria > Actinomycetota > Streptomyces)
Genes are placed on KEGG's reference pathway by orthology. The organism may not use every step.
Only part of this genome's gene assignments is listed here.

Reactions:
* 2,5-Dichloro-carboxymethylenebut-2-en-4-olide => 2,5-Dichloro-4-oxohex-2-enedioate. 2,5-Dichloro-carboxymethylenebut-2-en-4-olide + H2O <=> 2,5-Dichloro-4-oxohex-2-enedioate (R06835, EC 3.1.1.45). Catalysed by carboxymethylenebutenolidase: CEB94_02445.
* Chloroacetic acid => Glycolate. Chloroacetic acid + H2O <=> Glycolate + Hydrochloric acid (R05287, EC 3.8.1.2, 3.8.1.3). Catalysed by 2-haloacid dehalogenase: CEB94_01650, CEB94_03305, CEB94_03735, CEB94_38685, CEB94_38775; haloacetate dehalogenase: CEB94_39355.
* cis-2-Chloro-4-carboxymethylenebut-2-en-1,4-olide => 2-Chloromaleylacetate. cis-2-Chloro-4-carboxymethylenebut-2-en-1,4-olide + H2O <=> 2-Chloromaleylacetate (R05511, EC 3.1.1.45). Catalysed by carboxymethylenebutenolidase: CEB94_02445.
* trans-4-Carboxymethylenebut-2-en-4-olide => 2-Maleylacetate. trans-4-Carboxymethylenebut-2-en-4-olide + H2O <=> 2-Maleylacetate (R06838, EC 3.1.1.45). Catalysed by carboxymethylenebutenolidase: CEB94_02445.
* cis-4-Carboxymethylenebut-2-en-4-olide => 2-Maleylacetate. cis-4-Carboxymethylenebut-2-en-4-olide + H2O <=> 2-Maleylacetate (R03893, EC 3.1.1.45). Catalysed by carboxymethylenebutenolidase: CEB94_02445.
* Protoanemonin => cis-Acetylacrylate. Protoanemonin + H2O <=> cis-Acetylacrylate (R05510, EC 3.1.1.45). Catalysed by carboxymethylenebutenolidase: CEB94_02445.
* 2,3,5-Trichlorodienelactone => 2,3,5-Trichloromaleylacetate. 2,3,5-Trichlorodienelactone + H2O <=> 2,3,5-Trichloromaleylacetate (R09136, EC 3.1.1.45). Catalysed by carboxymethylenebutenolidase: CEB94_02445.

This pathway is Chlorocyclohexane and chlorobenzene degradation - Streptomyces hawaiiensis.
KEGG pathway shaw00361
Class: Metabolism > Xenobiotics biodegradation and metabolism
